Organism: Geomonas terrae. Proteins placed by automatic annotation (unreviewed entries).

Sub-pathway: dUMP from dCTP (dUTP route)
Step 2 of 2: dUTP diphosphatase (EC 3.6.1.23). Genes: dut (E4633_17745, A0A4S1CBT4)
  dUTP + H2O = dUMP + diphosphate + H(+) [RHEA:10248]

Pathway: dUMP biosynthesis (pyrimidine metabolism) in Geomonas terrae.
